Lipopolysaccharide biosynthesis in Mucilaginibacter terrigena

Class: Bacterial outer membrane biogenesis. Proteins placed by automatic annotation (unreviewed entries).

Member: 3-deoxy-8-phosphooctulonate synthase (EC 2.5.1.55). Genes: EWM62_11760 (A0A4Q5LKW5)
  D-arabinose 5-phosphate + phosphoenolpyruvate + H2O = 3-deoxy-alpha-D-manno-2-octulosonate-8-phosphate + phosphate [RHEA:14053]
